Pathway: Histidine metabolism - Triticum urartu (red wild einkorn wheat)
KEGG pathway tua00340
Organism: Triticum urartu (red wild einkorn wheat) (Eukaryotes > Plants > Monocots > Grass family)
Derived from the reference map by orthology, which does not show that the pathway is active here.
Class: Metabolism > Amino acid metabolism

[Histidine biosynthesis, PRPP => histidine (module M00026, complete in this genome)]
(1) 5-Phospho-alpha-D-ribose 1-diphosphate <=> 1-(5-Phospho-D-ribosyl)-ATP. 1-(5-Phospho-D-ribosyl)-ATP + Diphosphate <=> ATP + 5-Phospho-alpha-D-ribose 1-diphosphate (R01071, EC 2.4.2.17). Catalysed by ATP phosphoribosyltransferase: 125528241.
(2) 1-(5-Phospho-D-ribosyl)-ATP => Phosphoribosyl-AMP. 1-(5-Phospho-D-ribosyl)-ATP + H2O <=> Phosphoribosyl-AMP + Diphosphate (R04035, EC 3.6.1.31). Catalysed by phosphoribosyl-AMP cyclohydrolase / phosphoribosyl-ATP pyrophosphohydrolase: AT-IE (125543669).
(3) Phosphoribosyl-AMP => 5-(5-Phospho-D-ribosylaminoformimino)-1-(5-phosphoribosyl)-imidazole-4-carboxamide. Phosphoribosyl-AMP + H2O <=> 5-(5-Phospho-D-ribosylaminoformimino)-1-(5-phosphoribosyl)-imidazole-4-carboxamide (R04037, EC 3.5.4.19). Catalysed by phosphoribosyl-AMP cyclohydrolase / phosphoribosyl-ATP pyrophosphohydrolase: AT-IE.
(4) 5-(5-Phospho-D-ribosylaminoformimino)-1-(5-phosphoribosyl)-imidazole-4-carboxamide <=> N-(5'-Phospho-D-1'-ribulosylformimino)-5-amino-1-(5''-phospho-D-ribosyl)-4-imidazolecarboxamide (R04640, EC 5.3.1.16). Catalysed by phosphoribosylformimino-5-aminoimidazole carboxamide ribotide isomerase: APG10 (125517188).
(5) N-(5'-Phospho-D-1'-ribulosylformimino)-5-amino-1-(5''-phospho-D-ribosyl)-4-imidazolecarboxamide => D-erythro-1-(Imidazol-4-yl)glycerol 3-phosphate. N-(5'-Phospho-D-1'-ribulosylformimino)-5-amino-1-(5''-phospho-D-ribosyl)-4-imidazolecarboxamide + L-Glutamine <=> D-erythro-1-(Imidazol-4-yl)glycerol 3-phosphate + 1-(5'-Phosphoribosyl)-5-amino-4-imidazolecarboxamide + L-Glutamate (R04558, EC 4.3.2.10). Catalysed by imidazole glycerol-phosphate synthase: AT-HF (125552354).
(6) D-erythro-1-(Imidazol-4-yl)glycerol 3-phosphate => 3-(Imidazol-4-yl)-2-oxopropyl phosphate. D-erythro-1-(Imidazol-4-yl)glycerol 3-phosphate <=> 3-(Imidazol-4-yl)-2-oxopropyl phosphate + H2O (R03457, EC 4.2.1.19). Catalysed by imidazoleglycerol-phosphate dehydratase: 125539711.
(7) 3-(Imidazol-4-yl)-2-oxopropyl phosphate <=> L-Histidinol phosphate. L-Histidinol phosphate + 2-Oxoglutarate <=> 3-(Imidazol-4-yl)-2-oxopropyl phosphate + L-Glutamate (R03243, EC 2.6.1.9). Catalysed by histidinol-phosphate aminotransferase: 125514310.
(8) L-Histidinol phosphate => L-Histidinol. L-Histidinol phosphate + H2O <=> L-Histidinol + Orthophosphate (R03013, EC 3.1.3.15). Catalysed by inositol-phosphate phosphatase / L-galactose 1-phosphate phosphatase / histidinol-phosphatase: IMPL2 (125543533).
(9) L-Histidinol => L-Histidinal. L-Histidinol + NAD+ <=> L-Histidinal + NADH + H+ (R03012, EC 1.1.1.23). Catalysed by histidinol dehydrogenase: 125536408, HDH (125537995).
(10) L-Histidinal => L-Histidine. L-Histidinal + H2O + NAD+ <=> L-Histidine + NADH + H+ (R01163, EC 1.1.1.23). Catalysed by histidinol dehydrogenase: 125536408, HDH.

[Further reactions]
L-Glutamate + L-Cysteine => gamma-L-Glutamyl-L-cysteine. ATP + L-Glutamate + L-Cysteine <=> ADP + Orthophosphate + gamma-L-Glutamyl-L-cysteine (R00894, EC 6.3.2.2). Catalysed by glutamate---cysteine ligase: GSH1 (125546751).
Imidazole-4-acetaldehyde => Imidazole-4-acetate. Imidazole-4-acetaldehyde + NAD+ + H2O <=> Imidazole-4-acetate + NADH + H+ (R04065, EC 1.2.1.3). Catalysed by aldehyde dehydrogenase (NAD+): 125508521, 125513904, 125513907, 125514471, 125525423, ALDH22A1 (125535556), 125539218, 125550836, 125550837; aldehyde dehydrogenase family 7 member A1: ALDH7B4 (125509339).
Carnosine => beta-Alanyl-N(pi)-methyl-L-histidine. S-Adenosyl-L-methionine + Carnosine <=> S-Adenosyl-L-homocysteine + beta-Alanyl-N(pi)-methyl-L-histidine (R02144, EC 2.1.1.22). Catalysed by carnosine N-methyltransferase: 125524453.

[Modules complete in this genome]
Histidine biosynthesis, PRPP => histidine (M00026)
